Organism: Quercus suber
Source: CorkoakCyc enzyme list, placed on PMN pathways by enzyme name (computationally predicted pathway/genome database)

Reactions in order:
1. CMP-3-deoxy-β-D-manno-octulosonate + lipid IVA (E. coli) => α-Kdo-(2→6)-lipid IVA (E. coli) + CMP + H+ (EC 2.4.99.12)
   enzyme: 3-deoxy-D-manno-octulosonic acid transferase, encoded by LOC112024923, LOC112024929
2. CMP-3-deoxy-β-D-manno-octulosonate + α-Kdo-(2→6)-lipid IVA (E. coli) => α-Kdo-(2->4)-α-Kdo-(2->6)-lipid IVA (E. coli) + CMP + H+ (EC 2.4.99.13)
   enzyme: KDO transferase, encoded by LOC112024923, LOC112024929

Genes (2): LOC112024923, LOC112024929

Pathway name: Kdo transfer to lipid IVA I

Identifier: KDOSYN-PWY
Pathway class: Kdo Transfer to Lipid IVA
Linked pathways: lipid A disaccharide (E. coli) -> lipid IVA biosynthesis; α-Kdo-(2->4)-α-Kdo-(2->6)-lipid IVA (E. coli) -> (Kdo)2-lipid A biosynthesis (E. coli); CMP-3-deoxy-β-D-manno-octulosonate -> CMP-3-deoxy-D-manno-octulosonate biosynthesis; lipid IVA (E. coli) -> lipid IVA biosynthesis
Evidence in the reference record: experimental
